UMP biosynthesis via salvage pathway in Scleroderma citrinum Foug A

Class: Pyrimidine metabolism. Proteins placed by automatic annotation (unreviewed entries).

Other members. Genes: SCLCIDRAFT_15308 (A0A0C3AHC4)
